Pathway: Carotenoid biosynthesis - Paraburkholderia kirstenboschensis
KEGG pathway pkf00906
Organism: Paraburkholderia kirstenboschensis (Prokaryotes > Bacteria > Betaproteobacteria > Paraburkholderia)
Projected from a reference pathway through KEGG orthologs, so not all of it need apply to this organism.
Class: Metabolism > Metabolism of terpenoids and polyketides

[Reactions]
* Geranylgeranyl diphosphate => Prephytoene diphosphate. 2 Geranylgeranyl diphosphate <=> Diphosphate + Prephytoene diphosphate (R02065, EC 2.5.1.32). Catalysed by 15-cis-phytoene synthase: RW095_27610.
* Prephytoene diphosphate => 15-cis-Phytoene. Prephytoene diphosphate <=> Diphosphate + 15-cis-Phytoene (R04218, EC 2.5.1.32). Catalysed by 15-cis-phytoene synthase: RW095_27610.
* Prephytoene diphosphate => 15-cis-Phytoene. Prephytoene diphosphate <=> all-trans-Phytoene + Diphosphate (R07270, EC 2.5.1.32). Catalysed by 15-cis-phytoene synthase: RW095_27610.
